A KEGG organism pathway
Organism: Phocaeicola dorei HS1_L_1_B_010 (Prokaryotes > Bacteria > Bacteroidota > Phocaeicola)
Genes are placed on KEGG's reference pathway by orthology. The organism may not use every step.

Reactions:
  4-Hydroxy-2-oxopentanoate => Pyruvate + Acetaldehyde. Acetaldehyde + Pyruvate <=> 4-Hydroxy-2-oxopentanoate (R00750, EC 4.1.3.39). Catalysed by 4-hydroxy 2-oxovalerate aldolase: EL88_13300.
  2-Hydroxy-5-methyl-cis,cis-muconate <=> 2-Oxo-5-methyl-cis-muconate (R05389, EC 5.3.2.6). Catalysed by 4-oxalocrotonate tautomerase: EL88_12505.

The pathway described above: Xylene degradation - Phocaeicola dorei HS1_L_1_B_010
KEGG pathway bdo00622
Class: Metabolism > Xenobiotics biodegradation and metabolism
